Pantoea ananatis FDAARGOS_680
=============================

Carbohydrate-active enzymes of this genome, by CAZy family (locus or protein name [GenBank protein]).
Taxonomy ID: 553
Lineage: cellular organisms; Bacteria; Pseudomonadati; Pseudomonadota; Gammaproteobacteria; Enterobacterales; Erwiniaceae; Pantoea
Glycoside Hydrolases (GH) in 65 proteins; GlycosylTransferases (GT) in 54 proteins; Polysaccharide Lyases (PL) in 1 proteins; Carbohydrate Esterases (CE) in 3 proteins; Carbohydrate-Binding Modules (CBM) in 9 proteins

GH1
  FOB88_17385 [QKV88780.1]
  FOB88_00925 [QKV85786.1]
  FOB88_12735 [QKV87932.1]
  FOB88_11445 [QKV87703.1]
  FOB88_08195 [QKV87115.1]
GH2
  FOB88_18845 [QKV89040.1]
GH3
  FOB88_05600 [QKV86642.1]
  FOB88_07890 (NagZ) [QKV87059.1]
  FOB88_09205 (BglX) [QKV87296.1]
GH4
  FOB88_12975 [QKV90226.1]
GH8
  FOB88_17755 [QKV88849.1]
GH10
  FOB88_19060 [QKV89082.1]
GH13
  FOB88_03565 (AmyA) [QKV86271.1]
  FOB88_15735 [QKV88477.1]
  FOB88_06580 (TreY) [QKV86820.1]
GH15
  FOB88_09240 [QKV87303.1]
  FOB88_00495 [QKV85710.1]
GH18+CBM5
  FOB88_01820 [QKV85966.1]
GH20
  FOB88_19535 [QKV89171.1]
GH23
  FOB88_07640 (EmtA) [QKV87014.1]
  FOB88_12995 (MltC) [QKV87980.1]
  FOB88_04000 [QKV86350.1]
  FOB88_24695 [QKV90343.1]
  FOB88_20480 (SltY) [QKV89333.1]
  FOB88_21920 (MltF) [QKV89601.1]
GH23+CBM50+CBM50
  FOB88_12020 (MltD) [QKV87810.1]
GH24
  FOB88_11675 [QKV87745.1]
  FOB88_11040 [QKV87626.1]
  FOB88_01845 [QKV85968.1]
  FOB88_14370 [QKV88226.1]
  FOB88_03880 [QKV90142.1]
  FOB88_02140 [QKV86011.1]
GH28
  FOB88_10010 [QKV87442.1]
  FOB88_18810 [QKV89033.1]
GH30
  FOB88_02125 (fragment) [QKV86008.1]
GH31
  FOB88_13850 [QKV88127.1]
GH32
  FOB88_18865 [QKV89044.1]
GH33
  FOB88_00715 [QKV85745.1]
GH37
  FOB88_13080 (TreF) [QKV90227.1]
  FOB88_07600 (TreA) [QKV87006.1]
GH38
  FOB88_03280 (MngB) [QKV86221.1]
GH43
  FOB88_20945 [QKV89423.1]
GH51
  FOB88_23475 [QKV89877.1]
GH73
  FOB88_03170 (TssI) [QKV86205.1]
  FOB88_08015 (FlgJ) [QKV87082.1]
GH77
  FOB88_15760 (MalQ) [QKV88482.1]
  FOB88_05780 (MalQ) [QKV86677.1]
GH102
  FOB88_12540 (MltA) [QKV87898.1]
GH103
  FOB88_12225 (MltB) [QKV87840.1]
GH105
  FOB88_20140 [QKV89277.1]
GH127
  FOB88_22280 [QKV89670.1]
GH140
  FOB88_10060 [QKV87450.1]
GH186
  FOB88_08180 [QKV90186.1]
  FOB88_23350 [QKV89854.1]
  FOB88_14665 [QKV88283.1]
GHnc
  FOB88_13475 [QKV88064.1]
  FOB88_24485 [QKV90065.1]
  FOB88_01665 [QKV85932.1]
  FOB88_01930 [QKV85978.1]
  FOB88_13425 [QKV88055.1]
  FOB88_07940 (YceG) [QKV87068.1]
GT1
  FOB88_21015 [QKV89435.1]
  FOB88_01220 [QKV85839.1]
GT2
  FOB88_24085 [QKV89991.1]
  FOB88_16820 [QKV88677.1]
  FOB88_16840 [QKV88681.1]
  FOB88_08175 (MdoH) [QKV87112.1]
  FOB88_19090 [QKV89088.1]
  FOB88_24190 [QKV90011.1]
  FOB88_17735 (BcsA) [QKV88845.1]
  FOB88_08545 [QKV87172.1]
  FOB88_24155 (fragment) [QKV90005.1]
  FOB88_20020 [QKV89257.1]
  FOB88_24080 [QKV89990.1]
  FOB88_19100 [QKV89090.1]
  FOB88_16800 [QKV88674.1]
  FOB88_00565 (ArnC) [QKV85722.1]
GT2+GT2
  FOB88_03605 [QKV86279.1]
GT4
  FOB88_24105 (WcaL) [QKV89995.1]
  FOB88_24165 [QKV90007.1]
  FOB88_16790 [QKV88672.1]
  FOB88_16830 [QKV88679.1]
  FOB88_24090 [QKV89992.1]
  FOB88_16810 [QKV90263.1]
GT5
  FOB88_15795 (GlgA) [QKV88489.1]
GT8
  FOB88_24455 [QKV90060.1]
GT9
  FOB88_16785 (RfaC) [QKV88671.1]
  FOB88_16815 [QKV88676.1]
  FOB88_16780 (RfaF) [QKV88670.1]
  FOB88_16825 (RfaQ) [QKV88678.1]
  FOB88_07780 [QKV87039.1]
GT19
  FOB88_21275 (LpxB) [QKV89487.1]
GT20
  FOB88_07290 [QKV86951.1]
  FOB88_04095 (OtsA) [QKV86366.1]
GT26
  FOB88_17875 (RffM) [QKV88871.1]
GT28
  FOB88_20845 (MurG) [QKV89403.1]
GT30
  FOB88_16835 (WaaA) [QKV88680.1]
GT35
  FOB88_15790 (GlgP) [QKV88488.1]
  FOB88_05775 (MalP) [QKV86676.1]
  FOB88_15765 (MalP) [QKV88483.1]
GT51
  FOB88_15675 (MrcA) [QKV88465.1]
  FOB88_19255 (MtgA) [QKV89119.1]
  FOB88_21120 (MrcB) [QKV89456.1]
  FOB88_22030 (PbpC) [QKV89623.1]
GT56
  FOB88_17865 [QKV88869.1]
GT81
  FOB88_03405 [QKV86242.1]
GT83
  FOB88_00550 (ArnT) [QKV85719.1]
GT112
  FOB88_24440 [QKV90337.1]
GT119
  FOB88_09875 (MrdB) [QKV90200.1]
  FOB88_20840 (FtsW) [QKV89402.1]
GT120
  FOB88_17870 (WzyE) [QKV88870.1]
GT121
  FOB88_16795 [QKV88673.1]
GT122
  FOB88_24075 [QKV89989.1]
  FOB88_24160 [QKV90006.1]
GTnc
  FOB88_05570 [QKV86636.1]
PL38
  FOB88_21185 [QKV89469.1]
CE4
  FOB88_11935 (PuuE) [QKV87794.1]
CE9
  FOB88_09725 (NagA) [QKV87394.1]
CE11
  FOB88_20875 (LpxC) [QKV89409.1]
CBM48+GH13
  FOB88_06575 (TreZ) [QKV86819.1]
  FOB88_06585 (GlgX) [QKV86821.1]
  FOB88_15810 (GlgB) [QKV88492.1]
  FOB88_15805 (GlgX) [QKV88491.1]
CBM50
  FOB88_12250 (NlpD) [QKV87844.1]
  FOB88_04280 (MepM) [QKV86399.1]
CBM50+CBM50
  FOB88_14965 (AmiB) [QKV88338.1]